# Q5U328
Organism: Rattus norvegicus (translated from human by orthology)
Evidence: text mining, prediction, high-throughput screens or automatic expansion of pathway diagrams; not curated as such by hand
Identifier: Q5U328

Text-mined or predicted regulation:
1. Phosphorylation at Ser187 by A6HQ28 [PhosphoNetworks]
2. Phosphorylation at Ser214 by A6HQ28 [PhosphoNetworks]